Organism: Rattus norvegicus (translated from human by orthology)
Evidence: text mining, prediction, high-throughput screens or automatic expansion of pathway diagrams; not curated as such by hand

Text-mined or predicted regulation:
- Erbb2 acts on [this gene product] [NetworKIN; PMID 17570479]
- Gata2 (Endothelial transcription factor GATA-2) regulates transcription of [this gene product] [ENCODE-proximal, PAZAR, DoRothEA confidence D; PMID 21808000]
- Hoxa7 induces transcription of [this gene product] [ExTRI; PMID 21951842]
- Tal1 regulates transcription of [this gene product] [ENCODE-proximal, PAZAR, DoRothEA confidence D; PMID 21795385]
- Znf148 (Zinc finger protein 148) induces transcription of [this gene product] [ExTRI; PMID 19723625]
- Transcription factors without a cited paper, each regulates transcription of [this gene product]: A0A0G2K7Q3, A0A8I6AMA1, A6JL80, A6KCI3, Adnp, Arid2, Bhlhe40, Cebpd, Creb1, Creb3l1, E2f5, E2f6, Erg, Foxj2, Foxk2, Hbp1, Hmbox1, Ikzf1, Irf1, Irf2, Irf9, Lyl1, Maf, Meis2, Mnt, Myc, Nfe2l2, Nfkb1, Nfya, Pknox1, Q6MG87, Rara, Relb, Sox6, Sp2, Tbp, Usf2, Zeb2, Zfp644 [ReMap, DoRothEA confidence D]; A0A8I5ZMQ8 [ENCODE-proximal, PAZAR, DoRothEA confidence D]; A6IXY6, Cebpb, Ep300, Sp1 [ENCODE-distal]; Ets1, Fos, Mitf, Prdm14, Spi1, Tfap2c, Zfp263 [PAZAR, DoRothEA confidence D]; Fosl1, Gata1, Rad21 [ENCODE-proximal]; Foxa1 [HOCOMOCO, PAZAR, DoRothEA confidence C]; Gata3 [JASPAR, PAZAR, DoRothEA confidence C]; Hnf4a [ENCODE-distal, PAZAR, DoRothEA confidence D]; Mxi1 [HOCOMOCO, ReMap, DoRothEA confidence C]; Nfyb, Sox9 [JASPAR, ReMap, DoRothEA confidence C]

Target: Epb41
Identifier: A0A8I5Y1T6